Organism: Thiospirochaeta perfilievii. Proteins placed by automatic annotation (unreviewed entries).

Sub-pathway: CTP from cytidine
Step 1 of 3: uridine/cytidine kinase (EC 2.7.1.48). Genes: EW093_14250 (A0A5C1QGB2)
  cytidine + ATP = CMP + ADP + H(+) [RHEA:24674]
  uridine + ATP = UMP + ADP + H(+) [RHEA:16825]

Pathway: CTP biosynthesis via salvage pathway (pyrimidine metabolism) in Thiospirochaeta perfilievii.
